Pentose phosphate pathway in Paenimyroides viscosum

Class: Carbohydrate degradation. Proteins placed by automatic annotation (unreviewed entries).

Sub-pathway: D-glyceraldehyde 3-phosphate and beta-D-fructose 6-phosphate from D-ribose 5-phosphate and D-xylulose 5-phosphate (non-oxidative stage)
Step 2 of 3: transaldolase (EC 2.2.1.2). Genes: fsa (EG242_02430, A0A3P1B7A5)
  D-sedoheptulose 7-phosphate + D-glyceraldehyde 3-phosphate = D-erythrose 4-phosphate + beta-D-fructose 6-phosphate [RHEA:17053]
